# RNA biosynthesis > RNA polymerase II-dependent transcription > transcription elongation > ELONGATOR transcription elongation complex > component ELP2

Organism: Solanum lycopersicum
Source: MapMan bin assignment (MapMan store resource 539)

Genes assigned to this bin (1):
- LOC101266828 (elongator complex protein 2)

Identifier: 15.3.5.2.2
Parent bin: RNA biosynthesis > RNA polymerase II-dependent transcription > transcription elongation > ELONGATOR transcription elongation complex
